MapMan bin: Photosynthesis > photophosphorylation > photosystem II > repair and reassembly cycle > assembly factor (CYP38)
Species: Eragrostis curvula
Database: MapMan bin assignment (PLAZA 5.0)
Identifier: 1.1.1.4.8
Parent bin: Photosynthesis > photophosphorylation > photosystem II > repair and reassembly cycle

Genes assigned to this bin (1):
- EJB05_49576
